Glycerol fermentation in Petasospora fabianii

Class: Polyol metabolism. Proteins placed by automatic annotation (unreviewed entries).

Sub-pathway: glycerone phosphate from glycerol (oxidative route)
Step 2 of 2: glycerone kinase (EC 2.7.1.29); triokinase (EC 2.7.1.28). Genes: BON22_1231 (A0A1V2LC00)
  dihydroxyacetone + ATP = dihydroxyacetone phosphate + ADP + H(+) [RHEA:15773]
  D-glyceraldehyde + ATP = D-glyceraldehyde 3-phosphate + ADP + H(+) [RHEA:13941]
